Lipoic acid metabolism - Haloterrigena salifodinae
KEGG pathway hsal00785
Organism: Haloterrigena salifodinae (Prokaryotes > Archaea > Methanobacteriota > Haloterrigena)
The steps and any description are KEGG's general ones. This genome's genes are matched to them by orthology.
Class: Metabolism > Metabolism of cofactors and vitamins

[Pyruvate oxidation, pyruvate => acetyl-CoA (module M00307, complete in this genome)]
Step 1: Pyruvate + Thiamin diphosphate => 2-(alpha-Hydroxyethyl)thiamine diphosphate. Pyruvate + Thiamin diphosphate <=> 2-(alpha-Hydroxyethyl)thiamine diphosphate + CO2 (R00014, EC 1.2.4.1). Catalysed by pyruvate dehydrogenase E1 component subunit alpha: pdhA (JMJ58_10345), pdhA (JMJ58_13375); pyruvate dehydrogenase E1 component subunit beta: JMJ58_10350.
Step 2: 2-(alpha-Hydroxyethyl)thiamine diphosphate + Enzyme N6-(lipoyl)lysine <=> [Dihydrolipoyllysine-residue acetyltransferase] S-acetyldihydrolipoyllysine + Thiamin diphosphate (R03270, EC 1.2.4.1). Catalysed by pyruvate dehydrogenase E1 component subunit alpha: pdhA; pyruvate dehydrogenase E1 component subunit beta: JMJ58_10350.
Step 3: [Dihydrolipoyllysine-residue acetyltransferase] S-acetyldihydrolipoyllysine => Acetyl-CoA + Enzyme N6-(dihydrolipoyl)lysine. Acetyl-CoA + Enzyme N6-(dihydrolipoyl)lysine <=> CoA + [Dihydrolipoyllysine-residue acetyltransferase] S-acetyldihydrolipoyllysine (R02569, EC 2.3.1.12). Catalysed by pyruvate dehydrogenase E2 component (dihydrolipoyllysine-residue acetyltransferase): JMJ58_10355.
* Alternative to steps 1-3: Pyruvate => Acetyl-CoA. Pyruvate + CoA + NAD+ <=> Acetyl-CoA + CO2 + NADH + H+ (R00209, EC 1.2.1.104). Catalysed by pyruvate dehydrogenase E1 component subunit alpha: pdhA; pyruvate dehydrogenase E1 component subunit beta: JMJ58_10350; dihydrolipoyl dehydrogenase: lpdA (JMJ58_10360); pyruvate dehydrogenase E2 component (dihydrolipoyllysine-residue acetyltransferase): JMJ58_10355. Alternatively: 2 Reduced ferredoxin + Acetyl-CoA + CO2 + 2 H+ <=> 2 Oxidized ferredoxin + Pyruvate + CoA (R01196, EC 1.2.7.1). Catalysed by pyruvate ferredoxin oxidoreductase alpha subunit: JMJ58_01470; pyruvate ferredoxin oxidoreductase beta subunit: JMJ58_01465.
Step 4: Enzyme N6-(dihydrolipoyl)lysine <=> Enzyme N6-(lipoyl)lysine. Enzyme N6-(dihydrolipoyl)lysine + NAD+ <=> Enzyme N6-(lipoyl)lysine + NADH + H+ (R07618, EC 1.8.1.4). Catalysed by dihydrolipoyl dehydrogenase: lpdA.

[Glycine cleavage system (module M00621, complete in this genome)]
Step 1: Glycine + Lipoylprotein <=> [Protein]-S8-aminomethyldihydrolipoyllysine + CO2 (R03425, EC 1.4.4.2). Catalysed by glycine cleavage system P protein (glycine dehydrogenase) subunit 1: gcvPA (JMJ58_17305); glycine cleavage system P protein (glycine dehydrogenase) subunit 2: gcvPB (JMJ58_17300).
Step 2: [Protein]-S8-aminomethyldihydrolipoyllysine + Tetrahydrofolate <=> Dihydrolipoylprotein + 5,10-Methylenetetrahydrofolate + Ammonia (R04125, EC 2.1.2.10). Catalysed by glycine cleavage system T protein (aminomethyltransferase): JMJ58_11015, gcvT (JMJ58_18650).
Step 3: Dihydrolipoylprotein <=> Lipoylprotein. Dihydrolipoylprotein + NAD+ <=> Lipoylprotein + NADH + H+ (R03815, EC 1.8.1.4). Catalysed by dihydrolipoyl dehydrogenase: lpdA.
Step 4: From the substrate of step 2: Glycine + Tetrahydrofolate => Ammonia + 5,10-Methylenetetrahydrofolate. Glycine + Tetrahydrofolate + NAD+ <=> 5,10-Methylenetetrahydrofolate + Ammonia + CO2 + NADH + H+ (R01221, EC 1.4.1.27). Catalysed by glycine cleavage system P protein (glycine dehydrogenase) subunit 1: gcvPA; glycine cleavage system P protein (glycine dehydrogenase) subunit 2: gcvPB; dihydrolipoyl dehydrogenase: lpdA; glycine cleavage system T protein (aminomethyltransferase): JMJ58_11015, gcvT; glycine cleavage system H protein: gcvH (JMJ58_18645).

[Lipoic acid biosynthesis, plants and bacteria, octanoyl-ACP => dihydrolipoyl-E2/H (module M00881, partly present)]
Step 1: Octanoyl-[acp] => [Lipoyl-carrier protein E2]-N6-octanoyl-L-lysine. Reaction R12427. No gene is listed for this step.
Step 2: [Lipoyl-carrier protein E2]-N6-octanoyl-L-lysine => Enzyme N6-(dihydrolipoyl)lysine. [Lipoyl-carrier protein E2]-N6-octanoyl-L-lysine + [Fe-S] cluster scaffold protein carrying a [4Fe-4S]2+ cluster + 2 S-Adenosyl-L-methionine + 2 Reduced [2Fe-2S] ferredoxin + 8 H+ <=> Enzyme N6-(dihydrolipoyl)lysine + [Fe-S] cluster scaffold protein + 2 Hydrogen sulfide + 4 Fe2+ + 2 L-Methionine + 2 5'-Deoxyadenosine + 2 Oxidized [2Fe-2S] ferredoxin (R12423, EC 2.8.1.8). Catalysed by lipoyl synthase: lipA (JMJ58_10335).
Step 3: From the substrate of step 1: Octanoyl-[acp] => [Glycine cleavage system H]-N6-octanoyl-L-lysine. Reaction R12428. No gene is listed for this step.
Step 4: [Glycine cleavage system H]-N6-octanoyl-L-lysine => Dihydrolipoylprotein. [Glycine cleavage system H]-N6-octanoyl-L-lysine + [Fe-S] cluster scaffold protein carrying a [4Fe-4S]2+ cluster + 2 S-Adenosyl-L-methionine + 2 Reduced [2Fe-2S] ferredoxin + 8 H+ <=> Dihydrolipoylprotein + [Fe-S] cluster scaffold protein + 2 Hydrogen sulfide + 4 Fe2+ + 2 L-Methionine + 2 5'-Deoxyadenosine + 2 Oxidized [2Fe-2S] ferredoxin (R12424, EC 2.8.1.8). Catalysed by lipoyl synthase: lipA.

[Further reactions]
* Dihydrolipoylprotein => Enzyme N6-(dihydrolipoyl)lysine. Dihydrolipoylprotein + Lipoyl-carrier protein E2 <=> Glycine cleavage system H + Enzyme N6-(dihydrolipoyl)lysine (R12432, EC 2.3.1.204). Catalysed by lipoyl-[GcvH]:protein N-lipoyltransferase: JMJ58_07225.
* Links Thiamin diphosphate + 3-Methyl-2-oxobutanoic acid and 2-Methyl-1-hydroxypropyl-ThPP. 3-Methyl-2-oxobutanoic acid + Thiamin diphosphate <=> 2-Methyl-1-hydroxypropyl-ThPP + CO2 (R07599, EC 1.2.4.4). Catalysed by 2-oxoisovalerate dehydrogenase E1 component: pdhA (JMJ58_14480).
* Links 2-Methyl-1-hydroxypropyl-ThPP + Enzyme N6-(lipoyl)lysine and Thiamin diphosphate + [Dihydrolipoyllysine-residue (2-methylpropanoyl)transferase] S-(2-methylpropanoyl)dihydrolipoyllysine. 2-Methyl-1-hydroxypropyl-ThPP + Enzyme N6-(lipoyl)lysine <=> [Dihydrolipoyllysine-residue (2-methylpropanoyl)transferase] S-(2-methylpropanoyl)dihydrolipoyllysine + Thiamin diphosphate (R07600, EC 1.2.4.4). Catalysed by 2-oxoisovalerate dehydrogenase E1 component: pdhA.
* Links Thiamin diphosphate + 4-Methyl-2-oxopentanoate and 3-Methyl-1-hydroxybutyl-ThPP. 4-Methyl-2-oxopentanoate + Thiamin diphosphate <=> 3-Methyl-1-hydroxybutyl-ThPP + CO2 (R07601, EC 1.2.4.4). Catalysed by 2-oxoisovalerate dehydrogenase E1 component: pdhA.
* Links 3-Methyl-1-hydroxybutyl-ThPP + Enzyme N6-(lipoyl)lysine and Thiamin diphosphate + [Dihydrolipoyllysine-residue (2-methylpropanoyl)transferase] S-(3-methylbutanoyl)dihydrolipoyllysine. 3-Methyl-1-hydroxybutyl-ThPP + Enzyme N6-(lipoyl)lysine <=> [Dihydrolipoyllysine-residue (2-methylpropanoyl)transferase] S-(3-methylbutanoyl)dihydrolipoyllysine + Thiamin diphosphate (R07602, EC 1.2.4.4). Catalysed by 2-oxoisovalerate dehydrogenase E1 component: pdhA.
* Links Thiamin diphosphate + (S)-3-Methyl-2-oxopentanoic acid and 2-Methyl-1-hydroxybutyl-ThPP. (S)-3-Methyl-2-oxopentanoic acid + Thiamin diphosphate <=> 2-Methyl-1-hydroxybutyl-ThPP + CO2 (R07603, EC 1.2.4.4). Catalysed by 2-oxoisovalerate dehydrogenase E1 component: pdhA.
* Links 2-Methyl-1-hydroxybutyl-ThPP + Enzyme N6-(lipoyl)lysine and Thiamin diphosphate + [Dihydrolipoyllysine-residue (2-methylpropanoyl)transferase] S-(2-methylbutanoyl)dihydrolipoyllysine. 2-Methyl-1-hydroxybutyl-ThPP + Enzyme N6-(lipoyl)lysine <=> [Dihydrolipoyllysine-residue (2-methylpropanoyl)transferase] S-(2-methylbutanoyl)dihydrolipoyllysine + Thiamin diphosphate (R07604, EC 1.2.4.4). Catalysed by 2-oxoisovalerate dehydrogenase E1 component: pdhA.
* (R)-Lipoate => Lipoyl-AMP. ATP + (R)-Lipoate <=> Diphosphate + Lipoyl-AMP (R07770, EC 6.3.1.20). Catalysed by lipoate---protein ligase: JMJ58_14415.
* Octanoic acid => [Lipoyl-carrier protein E2]-N6-octanoyl-L-lysine. ATP + Octanoic acid + Lipoyl-carrier protein E2 <=> [Lipoyl-carrier protein E2]-N6-octanoyl-L-lysine + AMP + Diphosphate (R12429, EC 6.3.1.20). Catalysed by lipoate---protein ligase: JMJ58_14415.
* (R)-Lipoate => Lipoylprotein. ATP + (R)-Lipoate + Glycine cleavage system H <=> Lipoylprotein + AMP + Diphosphate (R12433, EC 6.3.1.20). Catalysed by lipoate---protein ligase: JMJ58_14415.
* Dihydrolipoate => Dihydrolipoyl-AMP. ATP + Dihydrolipoate <=> Dihydrolipoyl-AMP + Diphosphate (R12434). Catalysed by lipoate---protein ligase: JMJ58_14415.
* (R)-Lipoate => Enzyme N6-(lipoyl)lysine. ATP + (R)-Lipoate + Lipoyl-carrier protein E2 <=> Enzyme N6-(lipoyl)lysine + AMP + Diphosphate (R12449, EC 6.3.1.20). Catalysed by lipoate---protein ligase: JMJ58_14415.

[Modules complete in this genome]
* Glycine cleavage system (M00621)
* Pyruvate oxidation, pyruvate => acetyl-CoA (M00307)
